Pathway: Oxidative phosphorylation - Horticoccus luteus
KEGG pathway ole00190
Organism: Horticoccus luteus (Prokaryotes > Bacteria > Verrucomicrobiota > Horticoccus)
The steps and any description are KEGG's general ones. This genome's genes are matched to them by orthology.
Class: Metabolism > Energy metabolism

Reactions
* Succinate + Quinone => Fumarate + Hydroquinone. Quinone + Succinate <=> Hydroquinone + Fumarate (R02164, EC 1.3.5.1). Catalysed by succinate dehydrogenase flavoprotein subunit: K0B96_01350; succinate dehydrogenase iron-sulfur subunit: K0B96_01355; succinate dehydrogenase cytochrome b subunit: K0B96_01345.
* Ubiquinone + NADH + H+ => Ubiquinol + NAD+. Ubiquinone + NADH + H+ + 4 H+ <=> Ubiquinol + NAD+ + 4 H+ (R11945, EC 7.1.1.2). Catalysed by NADH-quinone oxidoreductase subunit A: ndhC (K0B96_09090); NADH-quinone oxidoreductase subunit B: nuoB (K0B96_13460); NADH-quinone oxidoreductase subunit C: K0B96_13455; NADH-quinone oxidoreductase subunit D: nuoD (K0B96_13450); NADH-quinone oxidoreductase subunit E: nuoE (K0B96_13445); NADH-quinone oxidoreductase subunit F: nuoF (K0B96_13440); NADH-quinone oxidoreductase subunit G: K0B96_13435; NADH-quinone oxidoreductase subunit H: K0B96_13430; NADH-quinone oxidoreductase subunit I: K0B96_13425; NADH-quinone oxidoreductase subunit J: K0B96_13420; NADH-quinone oxidoreductase subunit K: nuoK (K0B96_13415); NADH-quinone oxidoreductase subunit M: K0B96_13405; NADH-quinone oxidoreductase subunit N: K0B96_13400; NAD(P)H-quinone oxidoreductase subunit 5: K0B96_13410.

Other genes on the map
* K0B96_12340: NAD(P)/FAD-dependent oxidoreductase [K03885; EC 1.6.5.9]
* K0B96_13245: cytochrome b N-terminal domain-containing protein [K00412]
* K0B96_13250: ubiquinol-cytochrome c reductase iron-sulfur subunit [K03886; EC 7.1.1.8]
* cyoE (K0B96_05045): heme o synthase [K02257; EC 2.5.1.141]
* K0B96_05015: cytochrome C oxidase subunit IV family protein [K02277; EC 7.1.1.9]
* K0B96_16130: cytochrome C oxidase subunit IV family protein [K02277; EC 7.1.1.9]
* K0B96_16125: cytochrome c oxidase subunit 3 [K02276; EC 7.1.1.9]
* ctaD (K0B96_05025): cytochrome c oxidase subunit I [K02274; EC 7.1.1.9]
* ctaD (K0B96_13265): cytochrome c oxidase subunit I [K02274, K15408; EC 7.1.1.9, 7.1.1.9]
* K0B96_16120: cbb3-type cytochrome c oxidase subunit I [K02274; EC 7.1.1.9]
* coxB (K0B96_05030): cytochrome c oxidase subunit II [K02275; EC 7.1.1.9]
* coxB (K0B96_13270): cytochrome c oxidase subunit II [K02275; EC 7.1.1.9]
* coxB (K0B96_16115): cytochrome c oxidase subunit II [K02275; EC 7.1.1.9]
* K0B96_05050: COX15/CtaA family protein [K02259; EC 1.17.99.9]
* K0B96_04065: cbb3-type cytochrome c oxidase subunit I [K00404; EC 7.1.1.9]
* K0B96_15335: cbb3-type cytochrome c oxidase subunit I [K00404; EC 7.1.1.9]
* K0B96_04070: cbb3-type cytochrome c oxidase subunit II [K00405]
* K0B96_15330: cbb3-type cytochrome c oxidase subunit II [K00405]
* K0B96_05020: heme-copper oxidase subunit III [K02299]
* atpA (K0B96_17215): F0F1 ATP synthase subunit alpha [K02111; EC 7.1.2.2, 7.2.2.1]
* atpD (K0B96_17225): F0F1 ATP synthase subunit beta [K02112; EC 7.1.2.2, 7.2.2.1]
* atpG (K0B96_17220): ATP synthase F1 subunit gamma [K02115]
* K0B96_17210: F0F1 ATP synthase subunit delta [K02113]
* atpC (K0B96_17230): ATP synthase F1 subunit epsilon [K02114]
* K0B96_17195: F0F1 ATP synthase subunit A [K02108]
* atpF (K0B96_17205): F0F1 ATP synthase subunit B [K02109]
* atpE (K0B96_17200): ATP synthase F0 subunit C [K02110]
* K0B96_07305: putative manganese-dependent inorganic diphosphatase [K15986; EC 3.6.1.1]
* ppk1 (K0B96_07520): polyphosphate kinase 1 [K00937; EC 2.7.4.1]

Modules complete in this genome
* Cytochrome c oxidase, prokaryotes (M00155)
* F-type ATPase, prokaryotes and chloroplasts (M00157)
